Organism: Hallella colorans. Proteins placed by automatic annotation (unreviewed entries).

Sub-pathway: (S)-tetrahydrodipicolinate from L-aspartate
Step 1 of 4: aspartate kinase (EC 2.7.2.4). Genes: C7379_10784 (A0A2U0UBS0)
  L-aspartate + ATP = 4-phospho-L-aspartate + ADP [RHEA:23776]
Step 1 of 4: aspartate kinase (EC 2.7.2.4); homoserine dehydrogenase (EC 1.1.1.3). Genes: C7379_12433 (A0A2U0TYW0)
  L-aspartate + ATP = 4-phospho-L-aspartate + ADP [RHEA:23776]
  L-homoserine + NADP(+) = L-aspartate 4-semialdehyde + NADPH + H(+) [RHEA:15761]
  L-homoserine + NAD(+) = L-aspartate 4-semialdehyde + NADH + H(+) [RHEA:15757]
Step 2 of 4: aspartate-semialdehyde dehydrogenase (EC 1.2.1.11). Genes: asd (C7379_10545, A0A2U0UH20)
  L-aspartate 4-semialdehyde + phosphate + NADP(+) = 4-phospho-L-aspartate + NADPH + H(+) [RHEA:24284]
Step 3 of 4: 4-hydroxy-tetrahydrodipicolinate synthase (EC 4.3.3.7). Genes: dapA (C7379_11858, A0A2U0U1M5)
  L-aspartate 4-semialdehyde + pyruvate = (2S,4S)-4-hydroxy-2,3,4,5-tetrahydrodipicolinate + H2O + H(+) [RHEA:34171]

Sub-pathway: DL-2,6-diaminopimelate from (S)-tetrahydrodipicolinate
Step 1 of 1: diaminopimelate dehydrogenase (EC 1.4.1.16). Genes: C7379_10566 (A0A2U0UH12)
  meso-2,6-diaminopimelate + NADP(+) + H2O = (S)-2-amino-6-oxoheptanedioate + NH4(+) + NADPH + H(+) [RHEA:13561]

Pathway: L-lysine biosynthesis via DAP pathway (amino-acid biosynthesis) in Hallella colorans.
